Amino Acid Metabolism in Afipia clevelandensis ATCC 49720
Subsystem of EMBL GEMs Afipia clevelandensis ATCC 49720, a genome-scale metabolic model of Afipia clevelandensis ATCC 49720. It holds 7 reactions and 4 genes.
The model file names no subsystems; reactions are grouped by the subsystem or pathway that their identifiers have in BiGG, VMH, KEGG or MetaCyc, so a group may be only a fragment of its pathway.

reaction | equation | compartment | EC | gene rule | PMID
CITMS: Citramalate synthase | Acetyl-CoA + H2O + Pyruvate -> CoA + H+ + Citramalate | cytosol | - | WP_002711277.1 | -
CITCIa: Citramalate dehydratase | Citramalate <-> H2O + Citraconate | cytosol | - | - | -
CITCIb: 3-methylmalate hydratase | H2O + Citraconate <-> D-erythro-3-Methylmalate | cytosol | 4.2.1.35 | - | -
3MMD: 3-methylmalate dehydrogenase | NAD+ + D-erythro-3-Methylmalate -> H+ + NADH + 2-methyl-3-oxosuccinate | cytosol | 1.1.1 | WP_002714026.1 | -
MOSDC: 2-methyl-3-oxosuccinate decarboxylation | H+ + 2-methyl-3-oxosuccinate -> 2-Oxobutanoate + CO2 | cytosol | 4.1.1.3 | none (spontaneous) | -
ORNTAC: Ornithine transacetylase | N2-Acetyl-L-ornithine + L-Glutamate <-> N-Acetyl-L-glutamate + Ornithine | cytosol | 2.3.1.35 | WP_002711138.1 or WP_002713664.1 | -
PACCOAL3: Phenylacetate-CoA ligase (indoleacetate) | ATP + CoA + Indole 3 acetate -> AMP + Diphosphate + S-2-(indol-3-yl)acetyl-CoA | cytosol | - | - | -